EMBL GEMs Pseudomonas rhizosphaerae DSM 16299: Valine, leucine, and isoleucine metabolism
Organism: Pseudomonas rhizosphaerae DSM 16299
18 reactions and 13 genes.
The model file names no subsystems; reactions are grouped by the subsystem or pathway that their identifiers have in BiGG, VMH, KEGG or MetaCyc, so a group may be only a fragment of its pathway.

- H2O + (S)-3-Hydroxyisobutyryl-CoA → Coenzyme A + H+ + 3-Hydroxy-2-methylpropanoate in the cytosol. 3-hydroxyisobutyryl-CoA hydrolase (EC 3.1.2.4), no gene assigned.
- Nicotinamide adenine dinucleotide + 3-Hydroxy-2-methylpropanoate → H+ + Nicotinamide adenine dinucleotide - reduced + (S)-Methylmalonate semialdehyde in the cytosol. 3-hydroxyisobutyrate dehydrogenase (EC 1.1.1.35), encoded by WP_043190872.1.
- H+ + 2 Pyruvate → (S)-2-Acetolactate + CO2 in the cytosol. Acetolactate synthase (EC 2.2.1.6), encoded by WP_043190700.1 and WP_043193660.1.
- (R)-2,3-Dihydroxy-3-methylbutanoate + Nicotinamide adenine dinucleotide phosphate ⇌ (S)-2-Acetolactate + H+ + Nicotinamide adenine dinucleotide phosphate - reduced in the cytosol. Ketol-acid reductoisomerase (2,3-dihydroxy-3-methylbutanoate) (EC 1.1.1.86), encoded by WP_043190697.1.
- O2 + 2 Isobutyryl-CoA → 2 H2O + 2 2-Methylprop-2-enoyl-CoA in the cytosol. Acyl CoA dehydrogenase  isobutyryl CoA (EC 1.3.99.2), encoded by WP_043187237.1.
- (R)-2,3-Dihydroxy-3-methylbutanoate → 3-Methyl-2-oxobutanoate + H2O in the cytosol. Dihydroxy-acid dehydratase (2,3-dihydroxy-3-methylbutanoate) (EC 4.2.1.9), encoded by WP_043185672.1 or WP_043191569.1.
- 3-Methyl-2-oxobutanoate + Acetyl-CoA + H2O → 3-Carboxy-3-hydroxy-4-methylpentanoate + Coenzyme A + H+ in the cytosol. 2-isopropylmalate synthase (EC 2.3.3.13), encoded by WP_043186587.1.
- 2-Isopropylmaleate + H2O ⇌ 3-Carboxy-3-hydroxy-4-methylpentanoate in the cytosol. 2-isopropylmalate hydratase (EC 4.2.1.33), encoded by WP_043187422.1 and WP_043187427.1.
- 2-Oxoglutarate + L-Valine ⇌ 3-Methyl-2-oxobutanoate + L-Glutamate in the cytosol. Valine transaminase (EC 2.6.1.6), encoded by WP_043189332.1.
- 2-Oxoglutarate + L-Isoleucine ⇌ (S)-3-Methyl-2-oxopentanoate + L-Glutamate in the cytosol. Isoleucine transaminase (EC 2.6.1.42), encoded by WP_043189332.1.
- 2-Oxoglutarate + L-Leucine ⇌ 4-Methyl-2-oxopentanoate + L-Glutamate in the cytosol. Leucine transaminase (EC 2.6.1.67), encoded by WP_043189332.1.
- 3-Carboxy-2-hydroxy-4-methylpentanoate + Nicotinamide adenine dinucleotide → 3-Carboxy-4-methyl-2-oxopentanoate + H+ + Nicotinamide adenine dinucleotide - reduced in the cytosol. 3-isopropylmalate dehydrogenase (EC 1.1.1.85), encoded by WP_043187431.1.
- 3-Carboxy-4-methyl-2-oxopentanoate + H+ → 4-Methyl-2-oxopentanoate + CO2 in the cytosol. 2-Oxo-4-methyl-3-carboxypentanoate decarboxylation (EC 1.1.1.85), spontaneous (no gene).
- 3-Carboxy-2-hydroxy-4-methylpentanoate ⇌ 2-Isopropylmaleate + H2O in the cytosol. 3-isopropylmalate dehydratase (EC 4.2.1.33), encoded by WP_043187422.1 and WP_043187427.1.
- L-Threonine → 2-Oxobutanoate + Ammonium in the cytosol. L-threonine deaminase (EC 4.3.1.19), encoded by WP_043191780.1.
- 2-Oxobutanoate + H+ + Pyruvate → (S)-2-Aceto-2-hydroxybutanoate + CO2 in the cytosol. 2-aceto-2-hydroxybutanoate synthase (EC 2.2.1.6), encoded by WP_043190700.1 and WP_043193660.1.
- (S)-2-Aceto-2-hydroxybutanoate + H+ + Nicotinamide adenine dinucleotide phosphate - reduced ⇌ (R)-2,3-Dihydroxy-3-methylpentanoate + Nicotinamide adenine dinucleotide phosphate in the cytosol. Ketol-acid reductoisomerase (2-Acetolactate) (EC 1.1.1.86), encoded by WP_043190697.1.
- (R)-2,3-Dihydroxy-3-methylpentanoate → (S)-3-Methyl-2-oxopentanoate + H2O in the cytosol. Dihydroxy-acid dehydratase (2,3-dihydroxy-3-methylpentanoate) (EC 4.2.1.9), encoded by WP_043185672.1 or WP_043191569.1.